# Pyrimidine metabolism - Hylemonella gracilis
KEGG pathway hgr00240
Organism: Hylemonella gracilis (Prokaryotes > Bacteria > Betaproteobacteria > Hylemonella)
The steps and any description are KEGG's general ones. This genome's genes are matched to them by orthology.
Class: Metabolism > Nucleotide metabolism

## Pyrimidine deoxyribonucleotide biosynthesis, UDP => dTTP (module M00938, complete in this genome)
1) UDP => dUDP. dUDP + Thioredoxin disulfide + H2O <=> Thioredoxin + UDP (R02018, EC 1.17.4.1). Catalysed by ribonucleoside-diphosphate reductase alpha chain: DW355_17285; ribonucleoside-diphosphate reductase beta chain: DW355_17290.
2) dUDP <=> dUTP. ATP + dUDP <=> ADP + dUTP (R02331, EC 2.7.4.6). Catalysed by nucleoside-diphosphate kinase: DW355_13355.
3) dUTP => dUMP. dUTP + H2O <=> dUMP + Diphosphate (R02100, EC 3.6.1.23). Catalysed by dUTP diphosphatase: DW355_14515.
4) dUMP => dTMP. dUMP + 5,10-Methylenetetrahydrofolate <=> Dihydrofolate + dTMP (R02101, EC 2.1.1.45). Catalysed by thymidylate synthase: DW355_10790.
5) dTMP => dTDP. ATP + dTMP <=> ADP + dTDP (R02094, EC 2.7.4.9). Catalysed by dTMP kinase: DW355_12230.
6) dTDP <=> dTTP. ATP + dTDP <=> ADP + dTTP (R02093, EC 2.7.4.6). Catalysed by nucleoside-diphosphate kinase: DW355_13355.

## Pyrimidine degradation, uracil => 3-hydroxypropanoate (module M00939, complete in this genome)
1) Uracil => (Z)-3-Ureidoacrylate peracid. Uracil + Reduced FMN + Oxygen <=> (Z)-3-Ureidoacrylate peracid + FMN (R09936, EC 1.14.99.46). Catalysed by pyrimidine oxygenase: rutA (DW355_05670); flavin reductase: DW355_02185, DW355_05645.
2) (Z)-3-Ureidoacrylate peracid => (Z)-3-Peroxyaminoacrylate. (Z)-3-Ureidoacrylate peracid + H2O <=> (Z)-3-Peroxyaminoacrylate + Carbamate (R09947, EC 3.5.1.110). Catalysed by ureidoacrylate peracid hydrolase: rutB (DW355_05665).
3) (Z)-3-Peroxyaminoacrylate <=> Aminoacrylate (R09982). Catalysed by aminoacrylate peracid reductase: rutC (DW355_05660).
4) Aminoacrylate => 3-Oxopropanoate. Aminoacrylate + H2O <=> 3-Oxopropanoate + Ammonia (R09983, EC 3.5.1.-). Catalysed by aminoacrylate hydrolase: rutD (DW355_05655).
5) 3-Oxopropanoate => 3-Hydroxypropanoate. 3-Hydroxypropanoate + NADP+ <=> 3-Oxopropanoate + NADPH + H+ (R09289, EC 1.1.1.-). Catalysed by 3-hydroxypropanoate dehydrogenase: DW355_00955, DW355_05650.

## Deoxyribonucleotide biosynthesis, ADP/GDP/CDP/UDP => dATP/dGTP/dCTP/dUTP (module M00053, complete in this genome)
1) ADP => dADP. dADP + Thioredoxin disulfide + H2O <=> Thioredoxin + ADP (R02017, EC 1.17.4.1). Catalysed by ribonucleoside-diphosphate reductase alpha chain: DW355_17285; ribonucleoside-diphosphate reductase beta chain: DW355_17290.
2) dADP => dATP. ATP + dADP <=> ADP + dATP (R01137, EC 2.7.4.6). Catalysed by nucleoside-diphosphate kinase: DW355_13355.
3) New starting compound: GDP => dGDP. dGDP + Thioredoxin disulfide + H2O <=> GDP + Thioredoxin (R02019, EC 1.17.4.1). Catalysed by ribonucleoside-diphosphate reductase alpha chain: DW355_17285; ribonucleoside-diphosphate reductase beta chain: DW355_17290.
4) dGDP => dGTP. ATP + dGDP <=> ADP + dGTP (R01857, EC 2.7.4.6). Catalysed by nucleoside-diphosphate kinase: DW355_13355.
5) New starting compound: CDP => dCDP. dCDP + Thioredoxin disulfide + H2O <=> Thioredoxin + CDP (R02024, EC 1.17.4.1). Catalysed by ribonucleoside-diphosphate reductase alpha chain: DW355_17285; ribonucleoside-diphosphate reductase beta chain: DW355_17290.
6) dCDP <=> dCTP. ATP + dCDP <=> ADP + dCTP (R02326, EC 2.7.4.6). Catalysed by nucleoside-diphosphate kinase: DW355_13355.
7) New starting compound: UDP => dUDP. Reaction R02018 (DW355_17285, DW355_17290), as in step 1 of module M00938.
8) dUDP <=> dUTP. Reaction R02331 (DW355_13355), as in step 2 of module M00938.

## De novo pyrimidine biosynthesis, glutamine (+ PRPP) => UMP (module M00051, partly present)
1) L-Glutamine => Carbamoyl phosphate. 2 ATP + L-Glutamine + HCO3- + H2O <=> 2 ADP + Orthophosphate + L-Glutamate + Carbamoyl phosphate (R00575, EC 6.3.5.5). Catalysed by carbamoyl-phosphate synthase large subunit: DW355_10585; carbamoyl-phosphate synthase small subunit: DW355_10575.
2) Carbamoyl phosphate => N-Carbamoyl-L-aspartate. Carbamoyl phosphate + L-Aspartate <=> Orthophosphate + N-Carbamoyl-L-aspartate (R01397, EC 2.1.3.2). Catalysed by aspartate carbamoyltransferase catalytic subunit: DW355_05530.
3) N-Carbamoyl-L-aspartate <=> (S)-Dihydroorotate. (S)-Dihydroorotate + H2O <=> N-Carbamoyl-L-aspartate (R01993, EC 3.5.2.3). Catalysed by dihydroorotase: DW355_05535, DW355_06285.
4) (S)-Dihydroorotate <=> Orotate. (S)-Dihydroorotate + Quinone <=> Orotate + Hydroquinone (R01868, EC 1.3.5.2). Catalysed by dihydroorotate dehydrogenase: DW355_11600.
5) Orotate + 5-Phospho-alpha-D-ribose 1-diphosphate <=> Orotidine 5'-phosphate. Orotidine 5'-phosphate + Diphosphate <=> Orotate + 5-Phospho-alpha-D-ribose 1-diphosphate (R01870, EC 2.4.2.10). Catalysed by orotate phosphoribosyltransferase: DW355_02920.
6) Orotidine 5'-phosphate => UMP. Orotidine 5'-phosphate <=> UMP + CO2 (R00965, EC 4.1.1.23). Catalysed by orotidine-5'-phosphate decarboxylase: pyrF (DW355_04315).

## Pyrimidine ribonucleotide biosynthesis, UMP => UDP/UTP,CDP/CTP (module M00052, partly present)
1) UMP <=> UDP. ATP + UMP <=> ADP + UDP (R00158, EC 2.7.4.22). Catalysed by uridylate kinase: DW355_10500.
2) UDP <=> UTP. ATP + UDP <=> ADP + UTP (R00156, EC 2.7.4.6). Catalysed by nucleoside-diphosphate kinase: DW355_13355.
3) UTP => CTP. Reaction R00571 or R00573. No gene is listed for this step.
4) CTP <=> CDP. ATP + CDP <=> ADP + CTP (R00570, EC 2.7.4.6). Catalysed by nucleoside-diphosphate kinase: DW355_13355.

## Further reactions
3-Ureidopropionate => beta-Alanine. 3-Ureidopropionate + H2O <=> beta-Alanine + CO2 + Ammonia (R00905, EC 3.5.1.6). Catalysed by beta-ureidopropionase / N-carbamoyl-L-amino-acid hydrolase: DW355_06275.
(R)-3-Ureidoisobutyrate => (R)-3-Amino-2-methylpropanoate. (R)-3-Ureidoisobutyrate + H2O <=> (R)-3-Amino-2-methylpropanoate + CO2 + Ammonia (R04666, EC 3.5.1.6). Catalysed by beta-ureidopropionase / N-carbamoyl-L-amino-acid hydrolase: DW355_06275.
Uracil => UMP. UMP + Diphosphate <=> Uracil + 5-Phospho-alpha-D-ribose 1-diphosphate (R00966, EC 2.4.2.9). Catalysed by uracil phosphoribosyltransferase: DW355_12670; pyrimidine operon attenuation protein / uracil phosphoribosyltransferase: DW355_05525.
UMP => Uridine. UMP + H2O <=> Uridine + Orthophosphate (R00963, EC 3.1.3.5). Catalysed by 5'-nucleotidase: DW355_01085.
Uridine <=> Uracil. Uridine + Orthophosphate <=> Uracil + alpha-D-Ribose 1-phosphate (R01876, EC 2.4.2.2). Catalysed by purine/pyrimidine-nucleoside phosphorylase: DW355_16800.
dUMP => dUDP. ATP + dUMP <=> ADP + dUDP (R02098, EC 2.7.4.9). Catalysed by dTMP kinase: DW355_12230.
dUMP => Deoxyuridine. dUMP + H2O <=> Deoxyuridine + Orthophosphate (R02102, EC 3.1.3.5). Catalysed by 5'-nucleotidase: DW355_01085.
dTMP => Thymidine. dTMP + H2O <=> Thymidine + Orthophosphate (R01569, EC 3.1.3.5). Catalysed by 5'-nucleotidase: DW355_01085.
Thymidine <=> Thymine + 2-Deoxy-D-ribose 1-phosphate. Thymidine + Orthophosphate <=> Thymine + 2-Deoxy-D-ribose 1-phosphate (R01570, EC 2.4.2.2). Catalysed by purine/pyrimidine-nucleoside phosphorylase: DW355_16800.
dTTP => dTMP. dTTP + H2O <=> dTMP + Diphosphate (R11323, EC 3.6.1.-). Catalysed by nucleoside triphosphate pyrophosphatase: DW355_12055.
Ureidoacrylate => Aminoacrylate + Carbamate. Ureidoacrylate + H2O <=> Aminoacrylate + Carbamate (R09980, EC 3.5.1.110). Catalysed by ureidoacrylate peracid hydrolase: rutB.
UTP => UMP. UTP + H2O <=> UMP + Diphosphate (R00662, EC 3.6.1.-). Catalysed by nucleoside triphosphate pyrophosphatase: DW355_12055.
CTP => CMP. CTP + H2O <=> CMP + Diphosphate (R00515, EC 3.6.1.-). Catalysed by nucleoside triphosphate pyrophosphatase: DW355_12055.
Cytosine => Uracil. Cytosine + H2O <=> Uracil + Ammonia (R00974, EC 3.5.4.1). Catalysed by cytosine/creatinine deaminase: DW355_12720.
Cytosine <=> Cytidine. Cytidine + Orthophosphate <=> Cytosine + alpha-D-Ribose 1-phosphate (R02296, EC 2.4.2.2). Catalysed by purine/pyrimidine-nucleoside phosphorylase: DW355_16800.
CMP => Cytidine. CMP + H2O <=> Cytidine + Orthophosphate (R00511, EC 3.1.3.5). Catalysed by 5'-nucleotidase: DW355_01085.
dCMP => Deoxycytidine. dCMP + H2O <=> Deoxycytidine + Orthophosphate (R01664, EC 3.1.3.5). Catalysed by 5'-nucleotidase: DW355_01085.
2'-Deoxy-5-hydroxymethylcytidine-5'-diphosphate => 2'-Deoxy-5-hydroxymethylcytidine-5'-triphosphate. 2'-Deoxy-5-hydroxymethylcytidine-5'-diphosphate + ATP <=> 2'-Deoxy-5-hydroxymethylcytidine-5'-triphosphate + ADP (R00139, EC 2.7.4.6). Catalysed by nucleoside-diphosphate kinase: DW355_13355.
dCTP => dUTP. dCTP + H2O <=> dUTP + Ammonia (R02325, EC 3.5.4.13). Catalysed by dCTP deaminase: DW355_07190.
5-Methylcytosine => Thymine. 5-Methylcytosine + H2O <=> Thymine + Ammonia (R01411, EC 3.5.4.1). Catalysed by cytosine/creatinine deaminase: DW355_12720.

## Modules complete in this genome
Deoxyribonucleotide biosynthesis, ADP/GDP/CDP/UDP => dATP/dGTP/dCTP/dUTP (M00053)
Pyrimidine deoxyribonucleotide biosynthesis, UDP => dTTP (M00938)
Pyrimidine degradation, uracil => 3-hydroxypropanoate (M00939)
